AGORA2 Alistipes onderdonkii ERR1204041: Pyrimidine catabolism
Organism: Alistipes onderdonkii ERR1204041
8 reactions and 4 genes.

reaction | equation | compartment | EC | gene rule | PMID
DCMPDA: DCMP Deaminase | dCMP + Water + proton <-> dUMP + Ammonium | cytosol | 3.5.4.12 | ERR1204041.contigs.RAST.CDS.3048 | -
NTD1: 5-Nucleotidase (dUMP) | dUMP + Water -> Deoxyuridine + hydrogenphosphate | cytosol | 3.1.3.5, 3.1.3.89 | ERR1204041.contigs.RAST.CDS.1754 or ERR1204041.contigs.RAST.CDS.1231 | -
NTD2: 5-Nucleotidase (UMP) | Water + UMP -> hydrogenphosphate + Uridine | cytosol | 3.1.3.5 | ERR1204041.contigs.RAST.CDS.1754 | -
NTD3: 5-Nucleotidase (dCMP) | dCMP + Water -> Deoxycytidine + hydrogenphosphate | cytosol | 3.1.3.5, 3.1.3.89 | ERR1204041.contigs.RAST.CDS.1754 | -
DCYTD: Deoxycytidine Deaminase | Deoxycytidine + Water + proton -> Deoxyuridine + Ammonium | cytosol | 3.5.4.5 | ERR1204041.contigs.RAST.CDS.1265 | -
NTD4: 5-Nucleotidase (CMP) | CMP + Water -> Cytidine + hydrogenphosphate | cytosol | 3.1.3.5, 3.1.3.91 | ERR1204041.contigs.RAST.CDS.1754 | -
CYTD: Cytidine Deaminase | Cytidine + Water + proton -> Ammonium + Uridine | cytosol | 3.5.4.5 | ERR1204041.contigs.RAST.CDS.1265 | -
NTD5: 5-Nucleotidase (dTMP) | dTMP + Water -> hydrogenphosphate + Thymidine | cytosol | 3.1.3.35, 3.1.3.5, 3.1.3.89 | ERR1204041.contigs.RAST.CDS.1754 | -